Galactose metabolism in Bacillus taeanensis

Class: Carbohydrate metabolism. Proteins placed by automatic annotation (unreviewed entries).

Member: galactokinase (EC 2.7.1.6). Genes: galK (DS031_00805, A0A366Y4K8)
  alpha-D-galactose + ATP = alpha-D-galactose 1-phosphate + ADP + H(+) [RHEA:13553]
Member: UDP-glucose--hexose-1-phosphate uridylyltransferase (EC 2.7.7.12). Genes: galT (DS031_00815, A0A366Y0F3)
  alpha-D-galactose 1-phosphate + UDP-alpha-D-glucose = alpha-D-glucose 1-phosphate + UDP-alpha-D-galactose [RHEA:13989]
Member: UDP-glucose 4-epimerase (EC 5.1.3.2). Genes: galE (DS031_00810, A0A366Y1R5)
  UDP-alpha-D-glucose = UDP-alpha-D-galactose [RHEA:22168]
